Gut microbiome atlas model msp_0541: Synthesis and degradation of ketone bodies
Organism: unclassified Clostridiales 5 (metagenomic species pangenome msp_0541)
3 reactions.
The model file names no subsystems; reactions are grouped by the subsystem or pathway that their identifiers have in BiGG, VMH, KEGG or MetaCyc, so a group may be only a fragment of its pathway.

1. (S)-3-Hydroxy-3-methylglutaryl-CoA acetoacetate-lyase (rxn00991), EC 4.1.3.4
   HMG-CoA <=> Acetyl-CoA + Acetoacetate  (cytosol)

2. Succinyl-CoA:3-oxo-acid CoA-transferase (rxn00290), EC 2.8.3.5
   Succinyl-CoA + Acetoacetate <=> Succinate + Acetoacetyl-CoA  (cytosol)

3. (R)-3-Hydroxybutanoate:NAD+ oxidoreductase (rxn00992), EC 1.1.1.30
   NAD + (R)-3-Hydroxybutanoate <=> NADH + H+ + Acetoacetate  (cytosol)